Organism: Trifolium pratense
Source: PlantRegMap
Method: promoter motif matches that lie in conserved elements or pass the FunTFBS conservation filter

Targets with a functional binding site (FunTFBS) (17):
Tp57577_TGAC_v2_gene15499, Tp57577_TGAC_v2_gene3682, Tp57577_TGAC_v2_gene37050, Tp57577_TGAC_v2_gene14161, Tp57577_TGAC_v2_gene18101, Tp57577_TGAC_v2_gene8366, Tp57577_TGAC_v2_gene1508, Tp57577_TGAC_v2_gene35560, Tp57577_TGAC_v2_gene18721, Tp57577_TGAC_v2_gene5723, Tp57577_TGAC_v2_gene34620, Tp57577_TGAC_v2_gene25344, Tp57577_TGAC_v2_gene26424, Tp57577_TGAC_v2_gene19709, Tp57577_TGAC_v2_gene3710, Tp57577_TGAC_v2_gene24283, Tp57577_TGAC_v2_gene18596

Targets with a motif in a conserved element (23):
Tp57577_TGAC_v2_gene10408, Tp57577_TGAC_v2_gene12349, Tp57577_TGAC_v2_gene12785, Tp57577_TGAC_v2_gene12935, Tp57577_TGAC_v2_gene13693, Tp57577_TGAC_v2_gene15619, Tp57577_TGAC_v2_gene19367, Tp57577_TGAC_v2_gene20073, Tp57577_TGAC_v2_gene2043, Tp57577_TGAC_v2_gene21269, Tp57577_TGAC_v2_gene22677, Tp57577_TGAC_v2_gene23732, Tp57577_TGAC_v2_gene31838, Tp57577_TGAC_v2_gene3253, Tp57577_TGAC_v2_gene33398, Tp57577_TGAC_v2_gene336, Tp57577_TGAC_v2_gene37118, Tp57577_TGAC_v2_gene37412, Tp57577_TGAC_v2_gene37793, Tp57577_TGAC_v2_gene39641, Tp57577_TGAC_v2_gene4886, Tp57577_TGAC_v2_gene6187, Tp57577_TGAC_v2_gene6314

Regulon: Tp57577_TGAC_v2_gene6993 targets
